Citrate cycle (TCA cycle) - Pollicipes pollicipes (gooseneck barnacle)
KEGG pathway ppoi00020
Organism: Pollicipes pollicipes (gooseneck barnacle) (Eukaryotes > Animals > other Arthropods > Crustaceans)
The steps and any description are KEGG's general ones. This genome's genes are matched to them by orthology.
Class: Metabolism > Carbohydrate metabolism

The citrate cycle (TCA cycle, Krebs cycle) is an important aerobic pathway for the final steps of the oxidation of carbohydrates and fatty acids. The cycle starts with acetyl-CoA, the activated form of acetate, derived from glycolysis and pyruvate oxidation for carbohydrates and from beta oxidation of fatty acids. The two-carbon acetyl group in acetyl-CoA is transferred to the four-carbon compound of oxaloacetate to form the six-carbon compound of citrate. In a series of reactions two carbons in citrate are oxidized to CO2 and the reaction pathway supplies NADH for use in the oxidative phosphorylation and other metabolic processes. The pathway also supplies important precursor metabolites including 2-oxoglutarate. At the end of the cycle the remaining four-carbon part is transformed back to oxaloacetate. According to the genome sequence data, many organisms seem to lack genes for the full cycle, but contain genes for specific segments.

[Citrate cycle, first carbon oxidation, oxaloacetate => 2-oxoglutarate (module M00010, complete in this genome)]
Step 1: Oxaloacetate + Acetyl-CoA <=> Citrate. Citrate + CoA <=> Acetyl-CoA + H2O + Oxaloacetate (R00351, EC 2.3.3.1). Catalysed by citrate synthase: 119105769, 119105829.
Step 2: Citrate <=> Isocitrate. Citrate <=> cis-Aconitate + H2O (R01325, EC 4.2.1.3). Catalysed by aconitate hydratase: 119089370, 119111913, 119113732. Then: Isocitrate <=> cis-Aconitate + H2O (R01900, EC 4.2.1.3). Catalysed by aconitate hydratase: 119089370, 119111913, 119113732. Alternatively: Citrate <=> Isocitrate (R01324, EC 4.2.1.3). Catalysed by aconitate hydratase: 119089370, 119111913, 119113732.
Step 3: Isocitrate => 2-Oxoglutarate. Isocitrate + NADP+ <=> Oxalosuccinate + NADPH + H+ (R01899, EC 1.1.1.42). Catalysed by isocitrate dehydrogenase: 119099900, 119108486. Then: Oxalosuccinate <=> 2-Oxoglutarate + CO2 (R00268, EC 1.1.1.42). Catalysed by isocitrate dehydrogenase: 119099900, 119108486. Alternatively: Isocitrate + NADP+ <=> 2-Oxoglutarate + CO2 + NADPH + H+ (R00267, EC 1.1.1.42). Catalysed by isocitrate dehydrogenase: 119099900, 119108486. Alternatively: Isocitrate + NAD+ <=> 2-Oxoglutarate + CO2 + NADH + H+ (R00709, EC 1.1.1.41). Catalysed by isocitrate dehydrogenase (NAD+): 119103710, 119103919, 119110576, 119112294, 119112999.

[Pyruvate oxidation, pyruvate => acetyl-CoA (module M00307, complete in this genome)]
Step 1: Pyruvate + Thiamin diphosphate => 2-(alpha-Hydroxyethyl)thiamine diphosphate. Pyruvate + Thiamin diphosphate <=> 2-(alpha-Hydroxyethyl)thiamine diphosphate + CO2 (R00014, EC 1.2.4.1). Catalysed by pyruvate dehydrogenase E1 component subunit alpha: 119103526, 119107366; pyruvate dehydrogenase E1 component subunit beta: 119110877, 119110883.
Step 2: 2-(alpha-Hydroxyethyl)thiamine diphosphate + Enzyme N6-(lipoyl)lysine <=> [Dihydrolipoyllysine-residue acetyltransferase] S-acetyldihydrolipoyllysine + Thiamin diphosphate (R03270, EC 1.2.4.1). Catalysed by pyruvate dehydrogenase E1 component subunit alpha: 119103526, 119107366; pyruvate dehydrogenase E1 component subunit beta: 119110877, 119110883.
Step 3: [Dihydrolipoyllysine-residue acetyltransferase] S-acetyldihydrolipoyllysine <=> Acetyl-CoA + Enzyme N6-(dihydrolipoyl)lysine. Acetyl-CoA + Enzyme N6-(dihydrolipoyl)lysine <=> CoA + [Dihydrolipoyllysine-residue acetyltransferase] S-acetyldihydrolipoyllysine (R02569, EC 2.3.1.12). Catalysed by pyruvate dehydrogenase E2 component (dihydrolipoyllysine-residue acetyltransferase): muc (119091854).
Alternative to steps 1-3: Pyruvate => Acetyl-CoA. Pyruvate + CoA + NAD+ <=> Acetyl-CoA + CO2 + NADH + H+ (R00209, EC 1.2.1.104). Catalysed by pyruvate dehydrogenase E1 component subunit alpha: 119103526, 119107366; pyruvate dehydrogenase E1 component subunit beta: 119110877, 119110883; dihydrolipoyl dehydrogenase: 119089734; pyruvate dehydrogenase E2 component (dihydrolipoyllysine-residue acetyltransferase): muc.
Step 4: Enzyme N6-(dihydrolipoyl)lysine <=> Enzyme N6-(lipoyl)lysine. Enzyme N6-(dihydrolipoyl)lysine + NAD+ <=> Enzyme N6-(lipoyl)lysine + NADH + H+ (R07618, EC 1.8.1.4). Catalysed by dihydrolipoyl dehydrogenase: 119089734.

[Citrate cycle (TCA cycle, Krebs cycle) (module M00009, partly present)]
Step 1: Acetyl-CoA + Oxaloacetate <=> Citrate. Reaction R00351 (119105769, 119105829), as in step 1 of module M00010.
Step 2: Citrate <=> Isocitrate. Reaction R01325 (119089370, 119111913, 119113732), as in step 2 of module M00010. Then: Reaction R01900 (119089370, 119111913, 119113732), as in step 2 of module M00010. Alternatively: Reaction R01324 (119089370, 119111913, 119113732), as in step 2 of module M00010.
Step 3: Isocitrate => 2-Oxoglutarate. Reaction R01899 (119099900, 119108486), as in step 3 of module M00010. Then: Reaction R00268 (119099900, 119108486), as in step 3 of module M00010. Alternatively: Reaction R00267 (119099900, 119108486), as in step 3 of module M00010. Alternatively: Reaction R00709 (119103710, 119103919, 119110576, 119112294, 119112999), as in step 3 of module M00010.
Step 4: 2-Oxoglutarate + Enzyme N6-(lipoyl)lysine => [Dihydrolipoyllysine-residue succinyltransferase] S-succinyldihydrolipoyllysine. 2-Oxoglutarate + Thiamin diphosphate <=> 3-Carboxy-1-hydroxypropyl-ThPP + CO2 (R00621, EC 1.2.4.2). Catalysed by 2-oxoglutarate dehydrogenase E1 component: 119103343, 119104453. Then: 3-Carboxy-1-hydroxypropyl-ThPP + Enzyme N6-(lipoyl)lysine <=> [Dihydrolipoyllysine-residue succinyltransferase] S-succinyldihydrolipoyllysine + Thiamin diphosphate (R03316, EC 1.2.4.2). Catalysed by 2-oxoglutarate dehydrogenase E1 component: 119103343, 119104453. Alternatively: 2-Oxoglutarate + Enzyme N6-(lipoyl)lysine <=> [Dihydrolipoyllysine-residue succinyltransferase] S-succinyldihydrolipoyllysine + CO2 (R01700, EC 1.2.4.2). Catalysed by 2-oxoglutarate dehydrogenase E1 component: 119103343, 119104453.
Step 5: [Dihydrolipoyllysine-residue succinyltransferase] S-succinyldihydrolipoyllysine <=> Succinyl-CoA + Enzyme N6-(dihydrolipoyl)lysine. Succinyl-CoA + Enzyme N6-(dihydrolipoyl)lysine <=> CoA + [Dihydrolipoyllysine-residue succinyltransferase] S-succinyldihydrolipoyllysine (R02570, EC 2.3.1.61). Catalysed by 2-oxoglutarate dehydrogenase E2 component (dihydrolipoamide succinyltransferase): 119093247, 119110180.
Step 6: Enzyme N6-(dihydrolipoyl)lysine <=> Enzyme N6-(lipoyl)lysine. Reaction R07618 (119089734), as in step 4 of module M00307.
Step 7: Succinyl-CoA <=> Succinate. GTP + Succinate + CoA <=> GDP + Orthophosphate + Succinyl-CoA (R00432, EC 6.2.1.4). Catalysed by succinyl-CoA synthetase alpha subunit: 119104342; succinyl-CoA synthetase beta subunit: ScsbetaA (119097466), ScsbetaG (119107900). Alternatively: ITP + Succinate + CoA <=> IDP + Orthophosphate + Succinyl-CoA (R00727, EC 6.2.1.4). Catalysed by succinyl-CoA synthetase alpha subunit: 119104342; succinyl-CoA synthetase beta subunit: ScsbetaA, ScsbetaG.
Step 8: Succinate <=> Fumarate. Quinone + Succinate <=> Hydroquinone + Fumarate (R02164, EC 1.3.5.1). Catalysed by succinate dehydrogenase (ubiquinone) flavoprotein subunit: 119100959, 119101088; succinate dehydrogenase (ubiquinone) iron-sulfur subunit: SdhB (119096229); succinate dehydrogenase (ubiquinone) membrane anchor subunit: SdhD (119093988).
Step 9: Fumarate <=> (S)-Malate. (S)-Malate <=> Fumarate + H2O (R01082, EC 4.2.1.2). Catalysed by fumarate hydratase, class II: 119109444.
Step 10: (S)-Malate <=> Oxaloacetate. (S)-Malate + NAD+ <=> Oxaloacetate + NADH + H+ (R00342, EC 1.1.1.37). Catalysed by malate dehydrogenase: 119099970, 119100714, 119100716; malate dehydrogenase: Mdh2 (119110232).

[Further reactions]
Acetyl-CoA + Oxaloacetate <=> Citrate. ATP + Citrate + CoA <=> ADP + Orthophosphate + Acetyl-CoA + Oxaloacetate (R00352, EC 2.3.3.8). Catalysed by ATP citrate (pro-S)-lyase: ATPCL (119096431).
Oxaloacetate => Phosphoenolpyruvate. GTP + Oxaloacetate <=> GDP + Phosphoenolpyruvate + CO2 (R00431, EC 4.1.1.32). Catalysed by phosphoenolpyruvate carboxykinase (GTP): 119090891, 119099761, 119101136.
Oxaloacetate => Phosphoenolpyruvate. ITP + Oxaloacetate <=> IDP + Phosphoenolpyruvate + CO2 (R00726, EC 4.1.1.32). Catalysed by phosphoenolpyruvate carboxykinase (GTP): 119090891, 119099761, 119101136.
Pyruvate => Oxaloacetate. ATP + Pyruvate + HCO3- <=> ADP + Orthophosphate + Oxaloacetate (R00344, EC 6.4.1.1). Catalysed by pyruvate carboxylase: 119107244, 119108265, 119108271.

[Compounds on the reference map, across all species]
Pyruvate; Acetyl-CoA; 2-Oxoglutarate; Oxaloacetate; Succinate; Thiamin diphosphate; Phosphoenolpyruvate; Succinyl-CoA; Fumarate; (S)-Malate; Citrate; Isocitrate; cis-Aconitate; 2-(alpha-Hydroxyethyl)thiamine diphosphate; Oxalosuccinate; 3-Carboxy-1-hydroxypropyl-ThPP; Enzyme N6-(lipoyl)lysine; Enzyme N6-(dihydrolipoyl)lysine; [Dihydrolipoyllysine-residue succinyltransferase] S-succinyldihydrolipoyllysine; [Dihydrolipoyllysine-residue acetyltransferase] S-acetyldihydrolipoyllysine

[Modules complete in this genome]
Citrate cycle, first carbon oxidation, oxaloacetate => 2-oxoglutarate (M00010)
Gluconeogenesis, oxaloacetate => fructose-6P (M00003)
Pyruvate oxidation, pyruvate => acetyl-CoA (M00307)

[Related pathways]
Glycolysis / Gluconeogenesis; Ascorbate and aldarate metabolism; Fatty acid biosynthesis; Fatty acid elongation; Fatty acid degradation; Oxidative phosphorylation; Arginine biosynthesis; Alanine, aspartate and glutamate metabolism; Valine, leucine and isoleucine degradation; Tyrosine metabolism; D-Amino acid metabolism; Glyoxylate and dicarboxylate metabolism
